One subsystem of KBase model GCF_000316605.1, a genome-scale metabolic model of [Leptolyngbya] sp. PCC 7376: 5 reactions and 4 genes.
The model file names no subsystems; reactions are grouped by the subsystem or pathway that their identifiers have in BiGG, VMH, KEGG or MetaCyc, so a group may be only a fragment of its pathway.

- ATP + Toxopyrimidine <-> ADP + H+ + 4-Amino-5-phosphomethyl-2-methylpyrimidine in the cytosol. ATP:4-amino-5-hydroxymethyl-2-methylpyrimidine 5-phosphotransferase (EC 2.7.1.49), encoded by LEPTO7376_RS03025.
- ATP + H+ + 4-Amino-5-phosphomethyl-2-methylpyrimidine <-> ADP + 4-Amino-2-methyl-5-diphosphomethylpyrimidine in the cytosol. ATP:4-amino-2-methyl-5-phosphomethylpyrimidine phosphotransferase (EC 2.7.4.7), encoded by LEPTO7376_RS03025.
- 4-Methyl-5--2-phosphoethyl-thiazole + 4-Amino-2-methyl-5-diphosphomethylpyrimidine <-> PPi + Thiamine phosphate in the cytosol. 2-methyl-4-amino-5-hydroxymethylpyrimidine-diphosphate:4-methyl-5-(2-phosphoethyl)-thiazole 2-methyl-4-aminopyridine-5-methenyltransferase (EC 2.5.1.3), encoded by LEPTO7376_RS16035.
- ATP + H+ + Thiamine phosphate <-> ADP + TPP in the cytosol. ATP:thiamin-phosphate phosphotransferase (EC 2.7.4.16), encoded by LEPTO7376_RS16405.
- Pyruvate + H+ + Glyceraldehyde3-phosphate -> CO2 + 1-deoxy-D-xylulose5-phosphate in the cytosol. 1-Deoxy-D-xylulose-5-phosphate pyruvate-lyase (carboxylating) (EC 2.2.1.7), encoded by LEPTO7376_RS22595.

Subsystem: Thiamine metabolism